Pathway: Novobiocin biosynthesis - Sphingobium amiense
KEGG pathway sami00401
Organism: Sphingobium amiense (Prokaryotes > Bacteria > Alphaproteobacteria > Sphingobium)
Derived from the reference map by orthology, which does not show that the pathway is active here.
Class: Metabolism > Biosynthesis of other secondary metabolites

[Reactions]
L-Tyrosine <=> 3-(4-Hydroxyphenyl)pyruvate. L-Tyrosine + 2-Oxoglutarate <=> 3-(4-Hydroxyphenyl)pyruvate + L-Glutamate (R00734, EC 2.6.1.1, 2.6.1.9). Catalysed by aspartate aminotransferase: SAMIE_1036010; histidinol-phosphate aminotransferase: SAMIE_1021910, SAMIE_1021920, SAMIE_1033040.
Prephenate => 3-(4-Hydroxyphenyl)pyruvate. Prephenate + NAD+ <=> 3-(4-Hydroxyphenyl)pyruvate + CO2 + NADH + H+ (R01728, EC 1.3.1.12). Catalysed by cyclohexadieny/prephenate dehydrogenase: SAMIE_1033030.

[Compounds on the reference map, across all species]
L-Tyrosine; L-Proline; Prephenate; 3-(4-Hydroxyphenyl)pyruvate; Coumermycin A1; Novobiocin; Clorobiocin; 3-Dimethylallyl-4-hydroxyphenylpyruvate; 3-Dimethylallyl-4-hydroxymandelic acid; 3-Dimethylallyl-4-hydroxybenzoate; 3-Dimethylallyl-4-hydroxybenzaldehyde; 3-Dimethylallyl-beta-hydroxy-L-tyrosyl-[pcp]; L-Tyrosyl-[pcp]; beta-Hydroxy-L-tyrosyl-[pcp]; beta-Keto-L-tyrosyl-[pcp]; 2-Hydroxy-beta-keto-L-tyrosyl-[pcp]; 3-Amino-4,7-dihydroxycoumarin; 3-Amino-4,7-dihydroxy-8-chlorocoumarin; L-Prolyl-[pcp]; Chlorobiocic acid; Novclobiocin 105; Novclobiocin 104; Novobiocic acid; Demethyldecarbamoylnovobiocin; Decarbamoylnovobiocin; 3-Methylpyrrole-2,4-dicarboxylic acid; Coumermic acid; Coumermycin D; dTDP-5-dimethyl-L-lyxose; Pyrrole-2-carbonyl-[pcp]; 8-Demethylnovobiocic acid; 5-[[(4,7-Dihydroxy-2-oxo-2H-1-benzopyran-3-yl)amino]carbonyl]-4-methyl-1H-pyrrole-3-carboxylate

[Drugs]
Coumermycin (USAN)

[Related pathways]
Arginine and proline metabolism; Phenylalanine, tyrosine and tryptophan biosynthesis; Polyketide sugar unit biosynthesis
